Organism: Chryseobacterium aquifrigidense. Proteins placed by automatic annotation (unreviewed entries).

Sub-pathway: menaquinol from 1,4-dihydroxy-2-naphthoate
Step 1 of 2: 1,4-dihydroxy-2-naphthoate polyprenyltransferase (EC 2.5.1.74). Genes: menA (FB551_1557, A0A543EJT6)
  an all-trans-polyprenyl diphosphate + 1,4-dihydroxy-2-naphthoate + H(+) = a 2-demethylmenaquinol + CO2 + diphosphate [RHEA:26478]
Step 2 of 2: demethylmenaquinone methyltransferase (EC 2.1.1.163). Genes: menG (FB551_0432, A0A543EGP5)
  a 2-demethylmenaquinol + S-adenosyl-L-methionine = a menaquinol + S-adenosyl-L-homocysteine + H(+) [RHEA:42640]

Not placed at a step:
Member: 2-succinyl-5-enolpyruvyl-6-hydroxy-3-cyclohexene-1-carboxylic-acid synthase (EC 2.2.1.9). Genes: menD (FB551_4518, A0A543E502)
  isochorismate + 2-oxoglutarate + H(+) = 5-enolpyruvoyl-6-hydroxy-2-succinyl-cyclohex-3-ene-1-carboxylate + CO2 [RHEA:25593]
Member: 1,4-dihydroxy-2-naphthoyl-CoA synthase (EC 4.1.3.36). Genes: menB (FB551_1558, A0A543EJT1)
  2-succinylbenzoyl-CoA + H(+) = 1,4-dihydroxy-2-naphthoyl-CoA + H2O [RHEA:26562]

Pathway: menaquinone biosynthesis (quinol/quinone metabolism) in Chryseobacterium aquifrigidense.
